Ubiquitin mediated proteolysis - Brachypodium distachyon (stiff brome)
KEGG pathway bdi04120
Organism: Brachypodium distachyon (stiff brome) (Eukaryotes > Plants > Monocots > Grass family)
Derived from the reference map by orthology, which does not show that the pathway is active here.
Class: Genetic Information Processing > Folding, sorting and degradation

Protein ubiquitination plays an important role in eukaryotic cellular processes. It mainly functions as a signal for 26S proteasome dependent protein degradation. The addition of ubiquitin to proteins being degraded is performed by a reaction cascade consisting of three enzymes, named E1 (ubiquitin activating enzyme), E2 (ubiquitin conjugating enzyme), and E3 (ubiquitin ligase). Each E3 has specificity to its substrate, or proteins to be targeted by ubiquitination. Many E3s are discovered in eukaryotes and they are classified into four types: HECT type, U-box type, single RING-finger type, and multi-subunit RING-finger type. Multi-subunit RING-finger E3s are exemplified by cullin-Rbx E3s and APC/C. They consist of a RING-finger-containing subunit (RBX1 or RBX2) that functions to bind E2s, a scaffold-like cullin molecule, adaptor proteins, and a target recognizing subunit that binds substrates.

Genes:
100831055: polyubiquitin [K08770]
100832168: polyubiquitin [K08770]
100835540: polyubiquitin 11 isoform X2 [K08770]
100838710: polyubiquitin [K08770]
100841406: polyubiquitin [K08770]
104581271: LOW QUALITY PROTEIN: polyubiquitin 3 [K08770]
104585556: LOW QUALITY PROTEIN: polyubiquitin [K08770]
100822846: ubiquitin [K02927]
100828943: ubiquitin-60S ribosomal protein L40-2 isoform X2 [K02927]
100828983: ubiquitin-60S ribosomal protein L40 [K02927]
100835265: ubiquitin-60S ribosomal protein L40-2 [K02927]
100837381: ubiquitin [K02927]
100840812: ubiquitin [K02927]
104582565: ubiquitin [K02927]
100822760: ubiquitin-40S ribosomal protein S27a-1 [K02977]
100824378: ubiquitin-40S ribosomal protein S27a [K02977]
100831343: ubiquitin-40S ribosomal protein S27a [K02977]
100836710: ubiquitin-activating enzyme E1 2 [K03178; EC 6.2.1.45]
100840763: ubiquitin-activating enzyme E1 2 [K03178; EC 6.2.1.45]
100842312: ubiquitin-activating enzyme E1 3 isoform X2 [K03178; EC 6.2.1.45]
100842795: SUMO-activating enzyme subunit 1A isoform X1 [K10684; EC 6.2.1.45]
100839563: SUMO-activating enzyme subunit 2 [K10685; EC 6.2.1.45]
100838283: NEDD8-activating enzyme E1 catalytic subunit [K10686; EC 6.2.1.64]
100826690: ubiquitin-conjugating enzyme E2 2 isoform X1 [K10573; EC 2.3.2.23]
100837256: ubiquitin-conjugating enzyme E2 2 [K10573; EC 2.3.2.23]
100842938: ubiquitin-conjugating enzyme E2 2 [K10573; EC 2.3.2.23]
100845428: ubiquitin-conjugating enzyme E2 2 [K10573; EC 2.3.2.23]
100835833: ubiquitin-conjugating enzyme E2 20 [K06688; EC 2.3.2.23]
100821498: ubiquitin-conjugating enzyme E2-17 kDa [K06689; EC 2.3.2.23]
100826569: ubiquitin-conjugating enzyme E2-17 kDa [K06689; EC 2.3.2.23]
100833541: ubiquitin-conjugating enzyme E2 28 [K06689; EC 2.3.2.23]
100834849: ubiquitin-conjugating enzyme E2 5A [K06689; EC 2.3.2.23]
100838161: ubiquitin-conjugating enzyme E2-17 kDa isoform X2 [K06689; EC 2.3.2.23]
100838570: ubiquitin-conjugating enzyme E2 5B [K06689; EC 2.3.2.23]
100840731: ubiquitin-conjugating enzyme E2 5A [K06689; EC 2.3.2.23]
100844544: constitutive photomorphogenesis protein 10 [K20217; EC 2.3.2.23]
100840726: ubiquitin-conjugating enzyme E2 7 [K10575; EC 2.3.2.23]
100841313: ubiquitin-conjugating enzyme E2 7 [K10575; EC 2.3.2.23]
100821138: ubiquitin-conjugating enzyme E2-23 kDa [K10576; EC 2.3.2.23]
100827010: ubiquitin-conjugating enzyme E2 4 [K10576; EC 2.3.2.23]
100845410: ubiquitin-conjugating enzyme E2 4 [K10576; EC 2.3.2.23]
104583659: ubiquitin-conjugating enzyme E2 4 [K10576; EC 2.3.2.23]
100823283: SUMO-conjugating enzyme SCE1 [K10577]
100838858: SUMO-conjugating enzyme SCE1 isoform X2 [K10577]
100840862: SUMO-conjugating enzyme SCE1 [K10577]
100831984: ubiquitin-conjugating enzyme E2 32 [K10578; EC 2.3.2.23]
100842016: ubiquitin-conjugating enzyme E2 34 [K04554; EC 2.3.2.23]
100831524: ubiquitin-conjugating enzyme E2 27 [K04649; EC 2.3.2.23]
100821420: NEDD8-conjugating enzyme Ubc12 isoform X1 [K10579; EC 2.3.2.34]
100821446: NEDD8-conjugating enzyme Ubc12 [K10579; EC 2.3.2.34]
100830039: NEDD8-conjugating enzyme Ubc12 [K10579; EC 2.3.2.34]
100825911: ubiquitin-conjugating enzyme E2 36 [K10580; EC 2.3.2.23]
100832554: ubiquitin-conjugating enzyme E2 36 [K10580; EC 2.3.2.23]
100822941: putative ubiquitin-conjugating enzyme E2 38 isoform X1 [K10581; EC 2.3.2.24]
100825985: putative ubiquitin-conjugating enzyme E2 38 isoform X1 [K10581; EC 2.3.2.24]
100829288: putative ubiquitin-conjugating enzyme E2 38 [K10581; EC 2.3.2.24]
100829591: probable ubiquitin-conjugating enzyme E2 23 [K10581; EC 2.3.2.24]
100839385: putative ubiquitin-conjugating enzyme E2 38 [K10581; EC 2.3.2.24]
100841219: probable ubiquitin-conjugating enzyme E2 23 isoform X4 [K10581; EC 2.3.2.24]
100841950: probable ubiquitin-conjugating enzyme E2 23 [K10581; EC 2.3.2.24]
100845785: putative ubiquitin-conjugating enzyme E2 38 [K10581; EC 2.3.2.24]
100827991: ubiquitin-conjugating enzyme E2 22 [K10583; EC 2.3.2.23]
100830783: ubiquitin-conjugating enzyme E2 22 [K10583; EC 2.3.2.23]
100831088: ubiquitin-conjugating enzyme E2 22 [K10583; EC 2.3.2.23]
100831205: ubiquitin-conjugating enzyme 15 [K10688; EC 2.3.2.23, 2.3.2.25]
100833131: probable ubiquitin-conjugating enzyme E2 18 [K10688; EC 2.3.2.23, 2.3.2.25]
100826283: E3 ubiquitin-protein ligase UPL7 [K10588; EC 2.3.2.26]
100841930: E3 ubiquitin-protein ligase UPL6 isoform X2 [K10589; EC 2.3.2.26]
100821597: E3 ubiquitin-protein ligase UPL4 [K10590; EC 2.3.2.26]
100826048: E3 ubiquitin-protein ligase UPL3 [K10590; EC 2.3.2.26]
100826319: E3 ubiquitin-protein ligase UPL3 [K10590; EC 2.3.2.26]
100831829: E3 ubiquitin-protein ligase UPL4 [K10590; EC 2.3.2.26]
100821130: E3 ubiquitin-protein ligase UPL1 [K10592; EC 2.3.2.26]
100835300: probable ubiquitin conjugation factor E4 [K10597; EC 2.3.2.27]
100836664: E3 ubiquitin-protein ligase CHIP [K09561; EC 2.3.2.27]
100837259: E3 ubiquitin-protein ligase CHIP [K09561; EC 2.3.2.27]
100828731: peptidyl-prolyl cis-trans isomerase CYP65 [K10598; EC 5.2.1.8]
100829617: pre-mRNA-processing factor 19 [K10599; EC 2.3.2.27]
100837922: pre-mRNA-processing factor 19 [K10599; EC 2.3.2.27]
100822426: E3 ubiquitin-protein ligase SINAT5 [K04506; EC 2.3.2.27]
100822730: E3 ubiquitin-protein ligase SINA-like 10 [K04506; EC 2.3.2.27]
100823045: E3 ubiquitin-protein ligase SINA-like 11 [K04506; EC 2.3.2.27]
100823667: E3 ubiquitin-protein ligase SINA-like 2 [K04506; EC 2.3.2.27]
100823971: putative E3 ubiquitin-protein ligase SINA-like 6 [K04506; EC 2.3.2.27]
100824582: E3 ubiquitin-protein ligase SINA-like 7 [K04506; EC 2.3.2.27]
100826252: E3 ubiquitin-protein ligase SINAT5 isoform X1 [K04506; EC 2.3.2.27]
100827553: E3 ubiquitin-protein ligase DIS1 isoform X1 [K04506; EC 2.3.2.27]
100831018: E3 ubiquitin-protein ligase SINA-like 10 [K04506; EC 2.3.2.27]
100832893: E3 ubiquitin-protein ligase DIS1 [K04506; EC 2.3.2.27]
100833057: E3 ubiquitin-protein ligase SINAT5 [K04506; EC 2.3.2.27]
100837214: E3 ubiquitin-protein ligase SINA-like 10 [K04506; EC 2.3.2.27]
100837925: putative E3 ubiquitin-protein ligase SINA-like 9 [K04506; EC 2.3.2.27]
100838500: E3 ubiquitin-protein ligase SINAT2 [K04506; EC 2.3.2.27]
100845868: putative E3 ubiquitin-protein ligase SINA-like 6 [K04506; EC 2.3.2.27]
104582474: putative E3 ubiquitin-protein ligase SINA-like 6 [K04506; EC 2.3.2.27]
104582477: E3 ubiquitin-protein ligase SINA-like 3 [K04506; EC 2.3.2.27]
104582996: putative E3 ubiquitin-protein ligase SINA-like 6 [K04506; EC 2.3.2.27]
104583006: putative E3 ubiquitin-protein ligase SINA-like 6 [K04506; EC 2.3.2.27]
106866142: E3 ubiquitin-protein ligase SINA-like 11 isoform X2 [K04506; EC 2.3.2.27]
112270743: E3 ubiquitin-protein ligase SINA-like 10 [K04506; EC 2.3.2.27]
100827481: E3 ubiquitin-protein ligase COP1 [K10143; EC 2.3.2.27]
100836961: WD repeat-containing protein RUP2 [K10143; EC 2.3.2.27]
100822563: E3 ubiquitin-protein ligase RZFP34 [K10144; EC 2.3.2.27]
100826237: probable E3 ubiquitin-protein ligase RZFP34 isoform X2 [K10144; EC 2.3.2.27]
100828315: E3 ubiquitin-protein ligase MIEL1 [K10144; EC 2.3.2.27]
100830866: E3 ubiquitin-protein ligase RZFP34 isoform X4 [K10144; EC 2.3.2.27]
100836585: E3 ubiquitin-protein ligase SRFP1 [K10144; EC 2.3.2.27]
100822725: E4 SUMO-protein ligase PIAL2 isoform X1 [K04706; EC 2.3.2.-]
100823150: ERAD-associated E3 ubiquitin-protein ligase HRD1 [K10601; EC 2.3.2.27]
100846690: ERAD-associated E3 ubiquitin-protein ligase HRD1 [K10601; EC 2.3.2.27]
100826136: RING-box protein 1 [K03868; EC 2.3.2.32]
100841533: RING-box protein 1a [K03868; EC 2.3.2.32]
100824498: cullin-1 [K03347]
100824990: cullin-1 [K03347]
100825090: cullin-1 [K03347]
100822759: LOW QUALITY PROTEIN: SKP1-like protein 11 [K03094]
100822975: SKP1-like protein 1 [K03094]
100823902: SKP1-like protein 1 [K03094]
100826905: SKP1-like protein 1 [K03094]
100828138: SKP1-like protein 4 [K03094]
100835363: SKP1-like protein 1 [K03094]
100837999: SKP1-like protein 1 [K03094]
100838430: uncharacterized protein LOC100838430 [K03094]
100839829: SKP1-like protein 1 [K03094]
100843377: SKP1-like protein 1 [K03094]
100845615: SKP1-like protein 1 [K03094]
100846291: SKP1-like protein 1 [K03094]
100821602: F-box protein SKP2A isoform X2 [K03875]
100822312: F-box protein SKP2A isoform X3 [K03875]
100835048: elongin-C [K03872]
100823589: cullin-3A [K03869]
100834318: cullin-3A [K03869]
104581441: cullin-3B [K03869]
100834237: cullin-4 [K10609]
100826348: DNA damage-binding protein 1 [K10610]
100841631: DNA damage-binding protein 1 [K10610]
100842647: DNA damage-binding protein 2 [K10140]
100837859: DNA excision repair protein ERCC-8 isoform X1 [K10570]
100845485: light-mediated development protein DET1 isoform X4 [K10571]
100839941: anaphase-promoting complex subunit 11 [K03358]
100845705: anaphase-promoting complex subunit 11 [K03358]
100826301: anaphase-promoting complex subunit 2 [K03349]
100829744: cell division cycle 20.2, cofactor of APC complex [K03363]
100831204: cell division cycle 20.2, cofactor of APC complex [K03363]
100835337: cell division cycle 20.2, cofactor of APC complex [K03363]
100838823: cell division cycle 20.3, cofactor of APC complex isoform X1 [K03363]
100843300: cell division cycle 20.2, cofactor of APC complex [K03363]
100839038: protein FIZZY-RELATED 2 [K03364]
100839910: protein FIZZY-RELATED 3 [K03364]
100840206: anaphase-promoting complex subunit 1 isoform X2 [K03348]
100823965: cell division cycle protein 27 homolog B isoform X4 [K03350]
100825517: anaphase-promoting complex subunit 4 isoform X2 [K03351]
100831489: anaphase-promoting complex subunit 5 [K03352]
100827551: anaphase-promoting complex subunit 6 [K03353]
100823881: anaphase-promoting complex subunit 7 [K03354]
100846817: anaphase-promoting complex subunit 8 [K03355]
100823875: anaphase-promoting complex subunit 10 [K03357]
100829266: anaphase-promoting complex subunit 13 [K12456]
